Organism: Aquilegia oxysepala
Source: MapMan bin assignment (PLAZA 5.0)

Genes assigned to this bin (2):
- Aqoxy179s001
- Aqoxy2G03095

MapMan bin: Protein translocation > nucleus > nucleocytoplasmic transport > cargo receptor activities > transport karyopherin (XPO5)
Identifier: 23.5.1.2.13
Parent bin: Protein translocation > nucleus > nucleocytoplasmic transport > cargo receptor activities
